Dactylosporangium matsuzakiense NRRL B-16293

Carbohydrate-active enzymes of this genome, by CAZy family (locus or protein name [GenBank protein]).
Taxonomy ID: 53360
Lineage: cellular organisms; Bacteria; Bacillati; Actinomycetota; Actinomycetes; Micromonosporales; Micromonosporaceae; Dactylosporangium
Glycoside Hydrolases (GH) in 249 proteins; GlycosylTransferases (GT) in 121 proteins; Polysaccharide Lyases (PL) in 10 proteins; Carbohydrate Esterases (CE) in 35 proteins; Auxiliary Activitys (AA) in 6 proteins; Carbohydrate-Binding Modules (CBM) in 214 proteins

GH1
  Dmats_29195 [UWZ41705.1]
  Dmats_39720 [UWZ43524.1]
  Dmats_16615 [UWZ49592.1]
  Dmats_10395 [UWZ46778.1]
  Dmats_09075 [UWZ46555.1]
  Dmats_23140 [UWZ49031.1]
GH2
  Dmats_16800 [UWZ47904.1]
  Dmats_18475 [UWZ48212.1]
  Dmats_30650 [UWZ41966.1]
  Dmats_28355 [UWZ41563.1]
  Dmats_33135 [UWZ42389.1]
GH2+CBM42
  Dmats_45520 [UWZ44534.1]
GH3
  Dmats_14245 [UWZ47457.1]
  Dmats_24890 [UWZ40966.1]
  Dmats_36035 [UWZ42893.1]
  Dmats_33880 (fragment) [UWZ42527.1]
  Dmats_39840 [UWZ43546.1]
  Dmats_45140 [UWZ44468.1]
  Dmats_14310 (fragment) [UWZ49556.1]
  Dmats_30305 [UWZ41905.1]
  Dmats_07210 [UWZ46228.1]
GH3+CBM2
  Dmats_22205 [UWZ48872.1]
GH4
  Dmats_30830 [UWZ41996.1]
  Dmats_10045 [UWZ46725.1]
GH5
  Dmats_39810 [UWZ43541.1]
  Dmats_08310 (fragment) [UWZ46414.1]
  Dmats_36980 [UWZ43050.1]
  Dmats_39785 [UWZ43536.1]
  Dmats_30675 [UWZ41970.1]
  Dmats_16915 [UWZ47926.1]
GH5+CBM2
  Dmats_12675 [UWZ47182.1]
  Dmats_33895 [UWZ42530.1]
  Dmats_29045 [UWZ41678.1]
  Dmats_37390 [UWZ49999.1]
  Dmats_27560 [UWZ41422.1]
  Dmats_12635 [UWZ47174.1]
GH6
  Dmats_42445 [UWZ50102.1]
GH6+CBM2
  Dmats_21245 [UWZ48704.1]
GH9
  Dmats_30460 [UWZ49854.1]
GH9+CBM3+CBM2
  Dmats_03840 [UWZ45662.1]
GH10
  Dmats_19890 [UWZ48470.1]
  Dmats_15305 [UWZ47644.1]
  Dmats_16060 [UWZ49585.1]
GH10+CBM13
  Dmats_19975 [UWZ49642.1]
GH10+CBM13+GH62
  Dmats_20160 [UWZ48513.1]
GH10+CBM2
  Dmats_12145 [UWZ47079.1]
  Dmats_35815 [UWZ42854.1]
  Dmats_30330 [UWZ41910.1]
  Dmats_19870 [UWZ48466.1]
GH11+CBM2
  Dmats_23780 [UWZ49146.1]
  Dmats_26710 [UWZ41268.1]
GH12
  Dmats_31965 [UWZ49894.1]
GH12+CBM2
  Dmats_24595 [UWZ49740.1]
GH13
  Dmats_31355 [UWZ42085.1]
  Dmats_31050 (TreY) [UWZ42033.1]
  Dmats_09520 [UWZ46633.1]
  Dmats_41490 [UWZ43837.1]
  Dmats_32995 [UWZ42362.1]
  Dmats_04250 [UWZ49339.1]
  Dmats_22450 [UWZ48911.1]
  Dmats_41625 (fragment) [UWZ50089.1]
  Dmats_22425 [UWZ48908.1]
  Dmats_41480 [UWZ43835.1]
  Dmats_31360 (TreS) [UWZ42086.1]
GH13+CBM20+CBM20
  Dmats_22420 [UWZ49694.1]
GH13+CBM41+CBM41+CBM41+CBM48+GH13
  Dmats_46845 (PulA) [UWZ44764.1]
GH15
  Dmats_15520 [UWZ47682.1]
  Dmats_41030 (OtsB) [UWZ50082.1]
  Dmats_32295 [UWZ42240.1]
GH16
  Dmats_38280 [UWZ43279.1]
  Dmats_12120 [UWZ47074.1]
  Dmats_13260 [UWZ47283.1]
  Dmats_28430 (fragment) [UWZ41576.1]
  Dmats_06145 [UWZ46042.1]
  Dmats_19225 [UWZ48349.1]
GH16+CBM13
  Dmats_28635 [UWZ41612.1]
  Dmats_13890 [UWZ49551.1]
GH16+CBM13+CBM13
  Dmats_01515 [UWZ45259.1]
GH18
  Dmats_03730 [UWZ45642.1]
  Dmats_11025 [UWZ46892.1]
  Dmats_25315 [UWZ41044.1]
GH18+CBM16
  Dmats_38660 [UWZ43346.1]
GH18+CBM5+CBM5
  Dmats_27640 [UWZ41436.1]
GH20
  Dmats_20750 [UWZ48620.1]
  Dmats_37465 [UWZ43139.1]
GH23
  Dmats_41345 [UWZ50086.1]
GH25
  Dmats_28235 [UWZ41542.1]
  Dmats_08925 [UWZ46526.1]
GH26
  Dmats_04365 [UWZ45748.1]
  Dmats_15315 [UWZ47645.1]
  Dmats_33180 [UWZ42398.1]
  Dmats_43840 [UWZ44238.1]
  Dmats_27825 [UWZ41471.1]
  Dmats_13550 [UWZ47330.1]
  Dmats_05665 [UWZ45953.1]
GH26+CBM13
  Dmats_28405 [UWZ41571.1]
  Dmats_28350 [UWZ49810.1]
GH27+CBM13
  Dmats_19745 [UWZ48443.1]
  Dmats_19985 [UWZ48482.1]
  Dmats_20055 [UWZ48494.1]
GH27+CBM2
  Dmats_32975 [UWZ42359.1]
GH27+CBM51+CBM51
  Dmats_39915 [UWZ43560.1]
GH29+CBM13
  Dmats_20070 [UWZ48496.1]
GH30+CBM13
  Dmats_14715 [UWZ47542.1]
GH30+CBM2
  Dmats_19715 [UWZ48437.1]
GH30+CBM32
  Dmats_30130 [UWZ49848.1]
GH30+CBM6
  Dmats_34545 [UWZ49938.1]
GH31
  Dmats_27865 (YicI) [UWZ41478.1]
GH35
  Dmats_34080 [UWZ42567.1]
GH36
  Dmats_18765 [UWZ48265.1]
  Dmats_14450 [UWZ47494.1]
GH39
  Dmats_20720 [UWZ48614.1]
GH42
  Dmats_33860 (fragment) [UWZ42524.1]
  Dmats_20730 [UWZ48616.1]
GH43
  Dmats_25560 [UWZ41086.1]
  Dmats_21595 [UWZ48763.1]
GH43+CBM13
  Dmats_19935 (fragment) [UWZ49639.1]
  Dmats_27445 (fragment) [UWZ49791.1]
GH43+CBM42
  Dmats_34210 [UWZ42589.1]
GH43+CBM6+CBM22
  Dmats_20015 [UWZ49644.1]
GH43+CBM91
  Dmats_25270 [UWZ41035.1]
GH44
  Dmats_27060 [UWZ41334.1]
GH46
  Dmats_07340 [UWZ49414.1]
GH48+CBM2
  Dmats_19675 [UWZ48431.1]
GH51
  Dmats_21575 [UWZ48760.1]
  Dmats_25500 [UWZ41075.1]
GH51+CBM2
  Dmats_06310 [UWZ46069.1]
  Dmats_27085 [UWZ49784.1]
  Dmats_25290 [UWZ41039.1]
GH53
  Dmats_30245 [UWZ49851.1]
GH54+CBM13
  Dmats_16865 [UWZ47917.1]
  Dmats_13715 (fragment) [UWZ49550.1]
  Dmats_19990 [UWZ48483.1]
GH54+CBM13+CBM13
  Dmats_09555 [UWZ46640.1]
GH54+CBM42
  Dmats_28470 [UWZ41584.1]
GH55
  Dmats_40355 [UWZ43638.1]
GH55+CBM32
  Dmats_25470 [UWZ41071.1]
GH59+CBM13
  Dmats_35030 [UWZ42716.1]
  Dmats_16220 [UWZ47807.1]
  Dmats_20075 [UWZ48497.1]
  Dmats_19925 [UWZ48476.1]
GH63
  Dmats_20495 [UWZ48573.1]
GH64+CBM13
  Dmats_01950 [UWZ45343.1]
GH64+CBM13+CBM13
  Dmats_26140 [UWZ41185.1]
GH65
  Dmats_42255 [UWZ43974.1]
GH67
  Dmats_20735 (fragment) [UWZ48617.1]
GH73
  Dmats_24945 (GsmA) [UWZ40977.1]
  Dmats_41195 (GsmA) [UWZ43781.1]
GH74+CBM2
  Dmats_30510 [UWZ41943.1]
GH77
  Dmats_31115 (MalQ) [UWZ42046.1]
GH79
  Dmats_05655 [UWZ45951.1]
GH81
  Dmats_17560 [UWZ48041.1]
GH87+CBM32+CBM32
  Dmats_34985 [UWZ42707.1]
GH87+CBM6+CBM32
  Dmats_14170 [UWZ47445.1]
GH88
  Dmats_10975 [UWZ46883.1]
  Dmats_34165 [UWZ42582.1]
GH92
  Dmats_19790 [UWZ48452.1]
  Dmats_35835 [UWZ42857.1]
GH92+CBM32
  Dmats_22005 [UWZ48839.1]
GH92+CBM32+CBM32
  Dmats_18330 [UWZ48184.1]
GH93
  Dmats_16055 [UWZ47777.1]
GH94
  Dmats_09085 [UWZ46556.1]
GH95
  Dmats_33855 [UWZ42523.1]
GH114
  Dmats_03505 [UWZ45599.1]
  Dmats_00465 [UWZ45081.1]
  Dmats_35865 [UWZ49967.1]
GH120
  Dmats_16700 [UWZ47892.1]
GH127
  Dmats_22225 [UWZ48875.1]
GH128
  Dmats_02265 [UWZ45395.1]
GH130
  Dmats_00145 [UWZ45026.1]
  Dmats_24850 [UWZ40960.1]
GH133
  Dmats_31040 [UWZ49870.1]
  Dmats_11050 [UWZ46896.1]
  Dmats_28515 [UWZ49814.1]
GH135
  Dmats_03495 (fragment) [UWZ45597.1]
GH140
  Dmats_33115 [UWZ42385.1]
GH141+CBM13
  Dmats_20085 [UWZ48499.1]
  Dmats_16215 [UWZ47806.1]
GH146+CBMnc
  Dmats_19875 [UWZ48467.1]
GH154
  Dmats_34190 [UWZ42586.1]
GH165
  Dmats_40450 [UWZ43653.1]
GH176
  Dmats_17285 [UWZ50245.1]
GH184
  Dmats_40600 [UWZ43675.1]
  Dmats_40220 [UWZ43613.1]
  Dmats_36440 [UWZ42961.1]
  Dmats_02800 [UWZ49302.1]
  Dmats_46175 [UWZ44649.1]
  Dmats_40975 [UWZ43741.1]
GH195+CBM32
  Dmats_11995 [UWZ47051.1]
GHnc
  Dmats_28520 [UWZ49815.1]
  Dmats_11830 [UWZ49513.1]
  Dmats_03540 [UWZ45605.1]
  Dmats_07730 [UWZ46315.1]
  Dmats_19245 [UWZ48352.1]
  Dmats_13190 [UWZ47270.1]
  Dmats_04550 [UWZ45774.1]
  Dmats_01510 [UWZ45258.1]
  Dmats_11045 [UWZ49491.1]
  Dmats_37200 [UWZ43089.1]
GHnc+CBM13
  Dmats_20885 (fragment) [UWZ49661.1]
GHnc+CBM5
  Dmats_06550 [UWZ46111.1]
GT1
  Dmats_37605 [UWZ43165.1]
  Dmats_16095 [UWZ47782.1]
  Dmats_05185 [UWZ45878.1]
  Dmats_26295 [UWZ41214.1]
  Dmats_27685 [UWZ41445.1]
  Dmats_35010 [UWZ42712.1]
  Dmats_26275 [UWZ41210.1]
  Dmats_05330 [UWZ45893.1]
  Dmats_26470 [UWZ41223.1]
  Dmats_05395 [UWZ45905.1]
  Dmats_26935 [UWZ41310.1]
  Dmats_33255 [UWZ42411.1]
  Dmats_26310 [UWZ41217.1]
  Dmats_19175 [UWZ48339.1]
  Dmats_06505 [UWZ46103.1]
  Dmats_13390 [UWZ47304.1]
  Dmats_05405 [UWZ45907.1]
  Dmats_05485 [UWZ45921.1]
GT2
  Dmats_03975 [UWZ45687.1]
  Dmats_02165 [UWZ49286.1]
  Dmats_42450 [UWZ44002.1]
  Dmats_44820 [UWZ44411.1]
  Dmats_32830 [UWZ42332.1]
  Dmats_46410 [UWZ44684.1]
  Dmats_11180 [UWZ49494.1]
  Dmats_05695 [UWZ45959.1]
  Dmats_16910 [UWZ47925.1]
  Dmats_28205 [UWZ41537.1]
  Dmats_36595 [UWZ49983.1]
  Dmats_05670 [UWZ45954.1]
  Dmats_10995 [UWZ46887.1]
  Dmats_31665 [UWZ42133.1]
  Dmats_24070 [UWZ49199.1]
  Dmats_41295 [UWZ43800.1]
  Dmats_46760 [UWZ44748.1]
  Dmats_23075 [UWZ49710.1]
  Dmats_05700 [UWZ45960.1]
  Dmats_41135 [UWZ43770.1]
  Dmats_32840 [UWZ42334.1]
  Dmats_40270 [UWZ43623.1]
  Dmats_07010 [UWZ46191.1]
  Dmats_28990 [UWZ41672.1]
  Dmats_33250 [UWZ42410.1]
  Dmats_07075 [UWZ46204.1]
  Dmats_43915 [UWZ44253.1]
  Dmats_26080 [UWZ41176.1]
  Dmats_07055 [UWZ46200.1]
  Dmats_37015 [UWZ43057.1]
  Dmats_27190 [UWZ49785.1]
  Dmats_05105 [UWZ45864.1]
  Dmats_38950 [UWZ50032.1]
  Dmats_17505 [UWZ48031.1]
  Dmats_05690 [UWZ45958.1]
  Dmats_13545 [UWZ47329.1]
  Dmats_46660 [UWZ44730.1]
GT2+GT2
  Dmats_28910 [UWZ41657.1]
  Dmats_41280 [UWZ43797.1]
GT4
  Dmats_36270 [UWZ49976.1]
  Dmats_00150 [UWZ45027.1]
  Dmats_42650 [UWZ44035.1]
  Dmats_07065 [UWZ46202.1]
  Dmats_03275 (MshA) [UWZ45562.1]
  Dmats_40280 (fragment) [UWZ43625.1]
  Dmats_02130 [UWZ45371.1]
  Dmats_43285 [UWZ44146.1]
  Dmats_16980 [UWZ47937.1]
  Dmats_17860 [UWZ48098.1]
  Dmats_03485 (PelF) [UWZ45595.1]
  Dmats_31035 [UWZ42031.1]
  Dmats_41285 [UWZ43798.1]
  Dmats_04995 [UWZ45846.1]
  Dmats_16090 [UWZ47781.1]
  Dmats_32835 [UWZ42333.1]
  Dmats_13975 [UWZ47410.1]
  Dmats_17850 [UWZ48096.1]
  Dmats_40265 [UWZ43622.1]
  Dmats_05510 [UWZ45926.1]
  Dmats_47710 [UWZ44911.1]
  Dmats_17880 [UWZ48102.1]
  Dmats_10600 [UWZ49484.1]
  Dmats_17855 [UWZ48097.1]
  Dmats_02115 [UWZ45368.1]
  Dmats_24085 [UWZ49202.1]
  Dmats_17830 [UWZ48092.1]
  Dmats_42645 [UWZ50107.1]
  Dmats_31345 (GlgA) [UWZ42083.1]
  Dmats_11055 [UWZ46897.1]
  Dmats_42005 [UWZ43928.1]
  Dmats_24080 [UWZ49201.1]
  Dmats_07035 [UWZ46196.1]
  Dmats_17425 [UWZ48015.1]
  Dmats_36055 [UWZ49971.1]
  Dmats_15370 [UWZ47655.1]
  Dmats_37065 [UWZ43067.1]
  Dmats_39990 [UWZ43573.1]
  Dmats_39235 [UWZ43439.1]
GT9
  Dmats_24105 [UWZ49206.1]
GT20
  Dmats_41025 [UWZ43751.1]
  Dmats_17950 [UWZ48116.1]
  Dmats_32285 [UWZ42238.1]
GT26
  Dmats_00265 [UWZ45050.1]
  Dmats_43905 [UWZ44251.1]
GT28
  Dmats_38735 (MurG) [UWZ43359.1]
GT32
  Dmats_41290 [UWZ43799.1]
GT35
  Dmats_31560 (fragment) [UWZ49882.1]
GT39
  Dmats_04095 [UWZ45707.1]
GT51
  Dmats_36450 [UWZ42963.1]
  Dmats_14580 [UWZ47517.1]
  Dmats_41055 [UWZ50083.1]
  Dmats_10945 [UWZ46877.1]
  Dmats_02590 [UWZ49293.1]
  Dmats_25010 [UWZ40990.1]
  Dmats_18925 [UWZ48292.1]
  Dmats_48125 [UWZ44983.1]
GT81
  Dmats_02415 [UWZ45424.1]
GT87
  Dmats_08195 [UWZ46392.1]
  Dmats_48115 [UWZ44981.1]
GT119
  Dmats_00295 [UWZ45055.1]
GTnc
  Dmats_46545 (fragment) [UWZ44707.1]
  Dmats_18295 [UWZ48178.1]
PL1
  Dmats_22120 [UWZ48858.1]
  Dmats_33670 [UWZ42488.1]
PL3
  Dmats_27100 [UWZ41340.1]
PL7
  Dmats_28835 [UWZ49822.1]
PL11
  Dmats_22250 [UWZ49689.1]
PL33
  Dmats_34195 [UWZ42587.1]
PL42
  Dmats_19230 [UWZ49628.1]
CE1
  Dmats_39495 [UWZ43484.1]
CE1+CBM13
  Dmats_20020 [UWZ49645.1]
CE1+CBM2
  Dmats_20010 [UWZ48487.1]
  Dmats_19710 [UWZ49634.1]
CE3
  Dmats_15000 [UWZ47594.1]
CE3+CBM13
  Dmats_19995 [UWZ48484.1]
CE3+CBM2
  Dmats_05155 [UWZ49371.1]
  Dmats_19705 [UWZ48436.1]
CE4
  Dmats_28200 [UWZ41536.1]
  Dmats_29640 [UWZ41785.1]
  Dmats_23880 [UWZ49165.1]
  Dmats_26705 [UWZ49778.1]
  Dmats_24725 [UWZ40935.1]
  Dmats_22555 [UWZ48928.1]
  Dmats_47440 [UWZ44864.1]
  Dmats_26135 [UWZ49772.1]
  Dmats_34115 [UWZ42573.1]
CE4+CBM2
  Dmats_28280 [UWZ41550.1]
CE4+GT2
  Dmats_07335 [UWZ49413.1]
CE5
  Dmats_16015 [UWZ47770.1]
  Dmats_13880 [UWZ47393.1]
CE7
  Dmats_30265 [UWZ41897.1]
  Dmats_20700 [UWZ48610.1]
CE8
  Dmats_15705 [UWZ47714.1]
  Dmats_29320 [UWZ41726.1]
CE9
  Dmats_02365 (NagA) [UWZ45415.1]
CE14
  Dmats_04770 (MshB) [UWZ45811.1]
  Dmats_43610 (McA) [UWZ44199.1]
CE15+CBM2
  Dmats_40425 (fragment) [UWZ50066.1]
CEnc
  Dmats_21440 [UWZ48738.1]
CEnc+CBM13
  Dmats_20080 [UWZ48498.1]
CEnc+CBM2
  Dmats_19920 [UWZ48475.1]
  Dmats_25670 [UWZ41106.1]
AA10
  Dmats_19805 [UWZ49635.1]
AA10+CBM12
  Dmats_12545 [UWZ47157.1]
  Dmats_07540 [UWZ46286.1]
AA10+CBM2
  Dmats_29900 [UWZ41832.1]
  Dmats_13075 [UWZ47249.1]
  Dmats_29460 [UWZ49837.1]
CBM2
  Dmats_27455 (fragment) [UWZ49792.1]
  Dmats_43795 [UWZ44230.1]
  Dmats_25580 [UWZ41090.1]
  Dmats_21645 [UWZ48771.1]
  Dmats_02985 [UWZ45513.1]
  Dmats_39740 [UWZ43528.1]
  Dmats_32240 [UWZ42229.1]
  Dmats_32175 [UWZ42218.1]
  Dmats_32270 [UWZ42235.1]
  Dmats_11060 (fragment) [UWZ46898.1]
  Dmats_13885 [UWZ47394.1]
  Dmats_44675 [UWZ44386.1]
  Dmats_29885 [UWZ49845.1]
  Dmats_20000 [UWZ48485.1]
  Dmats_42950 [UWZ44087.1]
  Dmats_29890 (fragment) [UWZ41830.1]
CBM2+CE12
  Dmats_18640 [UWZ49620.1]
CBM2+CE2
  Dmats_24225 [UWZ49228.1]
CBM2+GH18
  Dmats_40340 (fragment) [UWZ50064.1]
  Dmats_45295 [UWZ44497.1]
CBM2+GH43
  Dmats_27515 [UWZ41414.1]
CBM2+GH5
  Dmats_24655 [UWZ40923.1]
  Dmats_12150 [UWZ47080.1]
  Dmats_15395 [UWZ47660.1]
CBM2+GH54
  Dmats_27460 [UWZ41403.1]
  Dmats_20095 [UWZ48501.1]
  Dmats_35830 [UWZ42856.1]
CBM2+GH6
  Dmats_17955 [UWZ48117.1]
  Dmats_10730 [UWZ46838.1]
CBM2+GH62
  Dmats_29895 [UWZ41831.1]
  Dmats_24605 [UWZ40916.1]
CBM2+PL11
  Dmats_29035 [UWZ49830.1]
CBM4+GH9+CBM2
  Dmats_45135 [UWZ44467.1]
CBM5+CBM12+GH19
  Dmats_47105 [UWZ50196.1]
CBM5+CBM5
  Dmats_23825 [UWZ49155.1]
CBM6
  Dmats_16970 [UWZ47936.1]
  Dmats_27860 [UWZ41477.1]
  Dmats_45005 [UWZ44445.1]
  Dmats_14895 [UWZ49565.1]
CBM6+CBM13
  Dmats_03520 [UWZ45601.1]
  Dmats_03515 [UWZ49326.1]
CBM12+GH18
  Dmats_42050 [UWZ50095.1]
  Dmats_43325 [UWZ44154.1]
CBM13
  Dmats_27255 [UWZ41369.1]
  Dmats_15085 [UWZ47605.1]
  Dmats_14370 [UWZ49559.1]
  Dmats_41175 [UWZ50084.1]
  Dmats_36165 [UWZ42912.1]
  Dmats_23555 [UWZ49722.1]
  Dmats_29030 [UWZ49829.1]
  Dmats_28290 [UWZ41552.1]
  Dmats_19720 [UWZ48438.1]
  Dmats_17050 [UWZ47950.1]
  Dmats_30880 [UWZ42004.1]
  Dmats_02285 [UWZ45399.1]
  Dmats_20150 [UWZ48511.1]
  Dmats_20155 [UWZ48512.1]
  Dmats_15685 [UWZ47710.1]
CBM13+CBM13
  Dmats_26640 [UWZ41255.1]
CBM13+CBM35+GH31+CBM13+CBM13
  Dmats_21770 [UWZ48795.1]
CBM13+GH128
  Dmats_14165 [UWZ47444.1]
CBM13+GH18
  Dmats_12985 [UWZ47234.1]
CBM13+GH19
  Dmats_01670 [UWZ45287.1]
CBM13+GH39
  Dmats_27435 [UWZ49790.1]
CBM13+GH43+CBM91
  Dmats_20060 [UWZ48495.1]
CBM13+GH54
  Dmats_19980 [UWZ49643.1]
CBM13+GH55
  Dmats_34550 [UWZ42632.1]
  Dmats_12995 [UWZ49532.1]
CBM13+GH62
  Dmats_20065 [UWZ49646.1]
CBM13+PL3
  Dmats_01900 [UWZ45333.1]
CBM16
  Dmats_25870 [UWZ41135.1]
CBM16+CBM16
  Dmats_34850 [UWZ42682.1]
CBM16+GH18
  Dmats_42270 [UWZ50098.1]
  Dmats_30870 [UWZ49866.1]
CBM32
  Dmats_16470 [UWZ47851.1]
  Dmats_40320 [UWZ50063.1]
  Dmats_29040 [UWZ41677.1]
  Dmats_17325 [UWZ48000.1]
  Dmats_26070 [UWZ41174.1]
  Dmats_11265 [UWZ46929.1]
CBM32+CBM32
  Dmats_35120 [UWZ42732.1]
CBM32+CBM32+CBM32+GH16
  Dmats_34585 [UWZ49939.1]
CBM32+CBM32+CBM32+GH87
  Dmats_13130 [UWZ47258.1]
CBM32+CBM32+GH16+GH158+CBM32
  Dmats_29190 [UWZ49832.1]
CBM32+CBM32+GH55
  Dmats_35465 [UWZ42793.1]
CBM32+CBM32+GH64
  Dmats_28940 [UWZ41663.1]
CBM32+GH46
  Dmats_37570 [UWZ50001.1]
  Dmats_24830 [UWZ40956.1]
  Dmats_28590 [UWZ49816.1]
CBM35
  Dmats_16475 [UWZ47852.1]
CBM35+CBM13
  Dmats_25710 [UWZ41113.1]
CBM35+GH87
  Dmats_46890 [UWZ44771.1]
CBM42
  Dmats_35825 [UWZ49965.1]
  Dmats_19970 [UWZ49641.1]
CBM48+GH13
  Dmats_31370 (GlgB) [UWZ42088.1]
  Dmats_17765 (GlgX) [UWZ48080.1]
  Dmats_31055 (TreZ) [UWZ42034.1]
  Dmats_31045 (GlgX) [UWZ42032.1]
CBM50
  Dmats_46090 [UWZ44634.1]
  Dmats_28660 [UWZ41616.1]
  Dmats_08485 [UWZ46445.1]
CBM63
  Dmats_46975 [UWZ50192.1]
CBM66+PL9
  Dmats_17610 [UWZ48049.1]
CBM67+CBM67+CBM67+GH78
  Dmats_44755 [UWZ44401.1]
CBM67+GH78
  Dmats_14125 [UWZ47437.1]
CBM92
  Dmats_22490 [UWZ48917.1]
  Dmats_26730 [UWZ41272.1]
CBM108
  Dmats_22185 [UWZ48869.1]
  Dmats_25760 [UWZ49762.1]
CBMnc
  Dmats_39610 [UWZ43504.1]
  Dmats_27710 [UWZ41450.1]
  Dmats_14900 [UWZ47577.1]
  Dmats_18895 [UWZ48287.1]
  Dmats_10795 [UWZ46850.1]
  Dmats_37965 (fragment) [UWZ50009.1]
CBMnc+GH26
  Dmats_41110 [UWZ43765.1]
CBMnc+GH39
  Dmats_19965 [UWZ49640.1]